Exchange and demand reactions in Ectothiorhodospira haloalkaliphila ATCC 51935
Subsystem of EMBL GEMs Ectothiorhodospira haloalkaliphila ATCC 51935, a genome-scale metabolic model of Ectothiorhodospira haloalkaliphila ATCC 51935. It holds 182 reactions.

Boundary reactions, extracellular space, both ways: (R)-Propane-1,2-diol; D-Glucose; H2O; Meso-2,6-Diaminoheptanedioate; H+; Bicarbonate; 3,4-Dihydroxyphenylacetaldehyde; L-Leucine; 3-Methylbutanoic acid; 3-Oxoadipate; L-alanine-D-glutamate-meso-2,6-diaminoheptanedioate; 4-Hydroxybenzoate; L-Alanine; 4-Hydroxy-L-threonine; Chloride; L-alanine-D-glutamate-meso-2,6-diaminoheptanedioate-D-alanine; L-Arabinose; 4-Aminobutanoate; Acetoacetate; Acetaldehyde; Acetate; Choline; Phosphate; R Acetoin; Adenosine; Ammonium; Adenine; Agmatine; L-Malate; D-Alanyl-D-alanine; L-Asparagine; L-Cysteine; D-Alanine; L-Glutamine; Glycine; L-Serine; L-Threonine; L-Arginine; Allantoin; Cys-Gly; Maltose; N-Acetyl-D-glucosamine(anhydrous)N-Acetylmuramic acid; D Arabinose; Fe3+; L-Lysine; Ornithine; Arsenite; Arsenate; Potassium; L-Proline; Methanol; Butyrate (n-C4:0); Calcium; Choline sulfate; N,N'-diacetylchitobiose; Citrate; L-Citrulline; Magnesium; Mn2+; Co2+; Zinc; Succinate; Formate; Cold adapted KDO(2)-lipid (A); CO2; Cytosine; Cu2+; Hydrogen cyanide; O2; L-Glutamate; Cytidine; Diacetyl; Deoxyadenosine; Decanoate (n-C10:0); Deoxycytidine; Dodecanoate (n-C12:0); Dihydroxyacetone; Dimethyl sulfide; Dimethyl sulfoxide; Dopamine; D-Serine; Deoxyuridine; Hexadecanoate (n-C16:0); Hexadecenoate (n-C16:1); Octadecanoate (n-C18:0); Octadecenoate (n-C18:1); Tetradecanoate (n-C14:0); Ethanolamine; Ethanol; H2; Formaldehyde; Fe2+; Enterochelin; Fe-enterobactin; D-Fructose; Fumarate; Sn-Glycero-3-phosphocholine; Sn-Glycero-3-phosphoethanolamine; Glycerophosphoglycerol; Sn-Glycero-3-phospho-1-inositol; Glycerophosphoserine; D-Galactose; Reduced glutathione; D-Gluconate; D-Glucuronate; Glycerol 3-phosphate; Glycine betaine; Glycerol 2-phosphate; Glycolate; Glycerol; 4-Amino-4-deoxy-L-arabinose modified core oligosaccharide lipid A (G. metallireducens, variant 1); 4-Amino-4-deoxy-L-arabinose modified core oligosaccharide lipid A (G. metallireducens, variant 2); Oxidized glutathione; Hydrogen peroxide; Guanine; Hydrogen sulfide; Protoheme; L-Histidine; 4-Hydroxyphenylacetate; Hypoxanthine; Hexanoate (n-C6:0); Isobutyrate; L-Isoleucine; Indole; Myo-Inositol; KDO(2)-lipid IV(A); Lactose; KDO(2)-lipid (A); 2(alpha-D-Mannosyl)-D-glycerate; Molybdate; Undecaprenyl diphosphate; Methanesulfonate; Nitrous oxide; Nitrogen; Nicotinate; Nitrite; Nitrate; Nitric oxide; Uridine; Undecaprenyl diphosphate galactose-rhamnose-mannose-abequose-acetyl; Octanoate (n-C8:0); Phenylacetaldehyde; Phenylacetic acid; Propionate (n-C3:0); Phenylpropanoate; L-Prolinylglycine; Putrescine; Pyridoxamine; Pyridoxine; Pyruvate.

Boundary reactions, extracellular space, both ways: Quinate; Sulfate; L-Tyrosine; L-Valine; Spermidine; Thiocyanate; Urea; Shikimate; Sulfite; Sulfur; Sucrose; D-tartrate; Tetrathionate; Thymidine; L-Threonine O-3-phosphate; Trimethylamine; Trimethylamine N-oxide; Toluene; Trehalose; Thiosulfate; Tetradecenoate (n-C14:1); Undecaprenyl phosphate; Xanthine; Xanthosine 5'-phosphate; Xanthosine.

Boundary reactions, cytosol, leaves the system: 2-Octaprenyl-6-hydroxyphenol; P-Cresol; 4-Hydroxy-benzyl alcohol; 5'-deoxyribose; Bis-molybdopterin guanine dinucleotide; Lipoate (protein bound); Siroheme.